Carbohydrate-active enzymes of one genome, by CAZy family (locus or protein name [GenBank protein]).
Glycoside Hydrolases (GH) in 5 proteins; GlycosylTransferases (GT) in 21 proteins

GH3 (1): HL41_06800 [AIH04441.1]
GH57 (1): HL41_06745 [AIH04435.1]
GH133 (1): HL41_06735 [AIH04433.1]
GH171 (1): HL41_06490 [AIH04395.1]
GH176 (1): HL41_04355 [AIH04061.1]
GT2 (3): HL41_06295 [AIH04367.1]; HL41_06305 [AIH04369.1]; HL41_04690 [AIH04115.1]
GT4 (6): HL41_04360 [AIH04062.1]; HL41_04365 [AIH04063.1]; HL41_06290 [AIH04366.1]; HL41_06740 [AIH04434.1]; HL41_07905 [AIH04594.1]; HL41_07885 [AIH04590.1]
GT9 (3): HL41_04435 [AIH04072.1]; HL41_06260 [AIH04361.1]; HL41_07900 [AIH04593.1]
GT19 (1): HL41_04960 [AIH04159.1]
GT30 (1): HL41_02660 [AIH03783.1]
GT66 (1): HL41_03255 [AIH03881.1]
GT83 (3): HL41_00790 [AIH03481.1]; HL41_00795 [AIH03482.1]; HL41_05480 [AIH04245.1]
GT119 (1): HL41_01065 [AIH03529.1]
GTnc (2): HL41_06310 [AIH04370.1]; HL41_03275 [AIH03884.1]

Together, these records describe Thermodesulfobacterium commune DSM 2178.